(S)-allantoin degradation in Deinococcus indicus

Class: Nitrogen metabolism. Proteins placed by automatic annotation (unreviewed entries).

Sub-pathway: allantoate from (S)-allantoin
Step 1 of 1: allantoinase (EC 3.5.2.5). Genes: allB (CBQ26_10040, A0A246BLC1)
  (S)-allantoin + H2O = allantoate + H(+) [RHEA:17029]
